Organism: Saccharomonospora cyanea NA-134. Proteins placed by automatic annotation (unreviewed entries).

Sub-pathway: UDP-N-acetyl-alpha-D-glucosamine from N-acetyl-alpha-D-glucosamine 1-phosphate
Step 1 of 1: UDP-N-acetylglucosamine diphosphorylase (EC 2.7.7.23); glucosamine-1-phosphate N-acetyltransferase (EC 2.3.1.157). Genes: glmU (SaccyDRAFT_4311, H5XM47)
  N-acetyl-alpha-D-glucosamine 1-phosphate + UTP + H(+) = UDP-N-acetyl-alpha-D-glucosamine + diphosphate [RHEA:13509]
  alpha-D-glucosamine 1-phosphate + acetyl-CoA = N-acetyl-alpha-D-glucosamine 1-phosphate + CoA + H(+) [RHEA:13725]

Pathway: UDP-N-acetyl-alpha-D-glucosamine biosynthesis (nucleotide-sugar biosynthesis) in Saccharomonospora cyanea NA-134.
